A KEGG organism pathway
Organism: Bradyrhizobium betae (Prokaryotes > Bacteria > Alphaproteobacteria > Bradyrhizobium)
Projected from a reference pathway through KEGG orthologs, so not all of it need apply to this organism.

Reaction sequence 1:
1) Catechol => cis,cis-Muconate. Catechol + Oxygen <=> cis,cis-Muconate (R00817, EC 1.13.11.1). Catalysed by catechol 1,2-dioxygenase: F8237_17730.
2) cis,cis-Muconate <=> (S)-5-Oxo-2,5-dihydrofuran-2-acetate (R06989, EC 5.5.1.1). Catalysed by muconate cycloisomerase: F8237_12550, F8237_17720.
3) (S)-5-Oxo-2,5-dihydrofuran-2-acetate <=> 2-Oxo-2,3-dihydrofuran-5-acetate (R06990, EC 5.3.3.4). Catalysed by muconolactone D-isomerase: catC (F8237_17725).
4) 2-Oxo-2,3-dihydrofuran-5-acetate => 3-Oxoadipate. 2-Oxo-2,3-dihydrofuran-5-acetate + H2O <=> 3-Oxoadipate (R02991, EC 3.1.1.24). Catalysed by 3-oxoadipate enol-lactonase: pcaD (F8237_27970).

Further reactions:
Cyclohexane-1-carboxylate => trans-4-Hydroxycyclohexanecarboxylate. Cyclohexane-1-carboxylate + 2 Reduced ferredoxin + Oxygen + 2 H+ <=> trans-4-Hydroxycyclohexanecarboxylate + 2 Oxidized ferredoxin + H2O (R13327, EC 1.14.15.40). Catalysed by 3-phenylpropionate/trans-cinnamate dioxygenase ferredoxin reductase component: F8237_05850; ferredoxin, 2Fe-2S: F8237_26935.
Catechol => 2-Hydroxymuconate semialdehyde. Catechol + Oxygen <=> 2-Hydroxymuconate semialdehyde (R00816, EC 1.13.11.2). Catalysed by catechol 2,3-dioxygenase: F8237_09175, F8237_13285.
2-Hydroxymuconate <=> gamma-Oxalocrotonate (R03966, EC 5.3.2.6). Catalysed by 4-oxalocrotonate tautomerase: F8237_01500, F8237_10005, F8237_30010, F8237_30995.
Benzene-1,2,4-triol => 3-Hydroxy-cis,cis-muconate. Benzene-1,2,4-triol + Oxygen <=> 3-Hydroxy-cis,cis-muconate (R04061, EC 1.13.11.37). Catalysed by hydroxyquinol 1,2-dioxygenase: F8237_03685, F8237_06010.
2-Maleylacetate => 3-Oxoadipate. 3-Oxoadipate + NAD+ <=> 2-Maleylacetate + NADH + H+ (R02988, EC 1.3.1.32). Catalysed by maleylacetate reductase: F8237_03670, F8237_13405, F8237_35240.
3-Oxoadipyl-CoA => Succinyl-CoA + Acetyl-CoA. Succinyl-CoA + Acetyl-CoA <=> CoA + 3-Oxoadipyl-CoA (R00829, EC 2.3.1.16, 2.3.1.174). Catalysed by acetyl-CoA acyltransferase: F8237_09635, F8237_11195, F8237_35130; 3-oxoadipyl-CoA thiolase: pcaF (F8237_13730).
2-Maleylacetate => 3-Oxoadipate. 3-Oxoadipate + NADP+ <=> 2-Maleylacetate + NADPH + H+ (R02989, EC 1.3.1.32). Catalysed by maleylacetate reductase: F8237_03670, F8237_13405, F8237_35240.
3,4-Dihydroxybenzoate => 3-Carboxy-cis,cis-muconate. 3,4-Dihydroxybenzoate + Oxygen <=> 3-Carboxy-cis,cis-muconate (R01631, EC 1.13.11.3). Catalysed by protocatechuate 3,4-dioxygenase, alpha subunit: pcaG (F8237_08250), pcaG (F8237_13715), pcaG (F8237_35205); protocatechuate 3,4-dioxygenase, beta subunit: pcaH (F8237_08255), pcaH (F8237_13720), pcaH (F8237_35210).
3-Carboxy-cis,cis-muconate => 2-Carboxy-2,5-dihydro-5-oxofuran-2-acetate. 2-Carboxy-2,5-dihydro-5-oxofuran-2-acetate <=> 3-Carboxy-cis,cis-muconate (R03307, EC 5.5.1.2). Catalysed by 3-carboxy-cis,cis-muconate cycloisomerase: F8237_19130, F8237_27975, F8237_35195.
2-Carboxy-2,5-dihydro-5-oxofuran-2-acetate <=> 2-Oxo-2,3-dihydrofuran-5-acetate. 2-Carboxy-2,5-dihydro-5-oxofuran-2-acetate <=> 2-Oxo-2,3-dihydrofuran-5-acetate + CO2 (R03470, EC 4.1.1.44). Catalysed by 4-carboxymuconolactone decarboxylase: F8237_06610, F8237_11405, F8237_13280, F8237_24895, F8237_24940, F8237_27965, F8237_29550.
Parapyruvate => Pyruvate. Parapyruvate <=> 2 Pyruvate (R00008, EC 4.1.3.17). Catalysed by 4-hydroxy-4-methyl-2-oxoglutarate aldolase: ligK (F8237_02995).
4-Hydroxybenzoate <=> 3,4-Dihydroxybenzoate. 4-Hydroxybenzoate + Oxygen + NADPH + H+ <=> 3,4-Dihydroxybenzoate + NADP+ + H2O (R01298, EC 1.14.13.2). Catalysed by p-hydroxybenzoate 3-monooxygenase: pobA (F8237_08240), pobA (F8237_19665), F8237_35200.
4-Hydroxybenzoate => 4-Hydroxybenzoyl-CoA. ATP + 4-Hydroxybenzoate + CoA <=> AMP + Diphosphate + 4-Hydroxybenzoyl-CoA (R01300, EC 6.2.1.27). Catalysed by 4-hydroxybenzoate-CoA ligase: F8237_13035.
4-Hydroxybenzoyl-CoA => 4-Hydroxybenzoate. 4-Hydroxybenzoyl-CoA + H2O <=> 4-Hydroxybenzoate + CoA (R01301, EC 3.1.2.23). Catalysed by 4-hydroxybenzoyl-CoA thioesterase: F8237_19620.
Benzoyl-CoA => 2,3-Epoxy-2,3-dihydrobenzoyl-CoA. Benzoyl-CoA + NADPH + H+ + Oxygen <=> 2,3-Epoxy-2,3-dihydrobenzoyl-CoA + NADP+ + H2O (R09555, EC 1.14.13.208). Catalysed by benzoyl-CoA 2,3-epoxidase subunit B: boxB (F8237_13005).
2,3-Epoxy-2,3-dihydrobenzoyl-CoA => 3,4-Didehydroadipyl-CoA semialdehyde. 2,3-Epoxy-2,3-dihydrobenzoyl-CoA + 2 H2O <=> 3,4-Didehydroadipyl-CoA semialdehyde + Formate (R09556, EC 4.1.2.44). Catalysed by benzoyl-CoA-dihydrodiol lyase: F8237_13010.
Pimeloyl-CoA => 6-Carboxyhex-2-enoyl-CoA. Pimeloyl-CoA + NAD+ <=> 6-Carboxyhex-2-enoyl-CoA + NADH + H+ (R05311, EC 1.3.1.62). Catalysed by pimeloyl-CoA dehydrogenase large subunit: pimC (F8237_19765); pimeloyl-CoA dehydrogenase small subunit: pimD (F8237_19770).
3-Hydroxypimeloyl-CoA => 3-Oxopimeloyl-CoA. 3-Hydroxypimeloyl-CoA + NAD+ <=> 3-Oxopimeloyl-CoA + NADH + H+ (R05305, EC 1.1.1.35). Catalysed by 3-hydroxyacyl-CoA dehydrogenase / enoyl-CoA hydratase / 3-hydroxybutyryl-CoA epimerase: F8237_07790, F8237_18785; 3-hydroxyacyl-CoA dehydrogenase: F8237_19755.
3-Oxopimeloyl-CoA => Glutaryl-CoA. 3-Oxopimeloyl-CoA + CoA <=> Glutaryl-CoA + Acetyl-CoA (R05586, EC 2.3.1.16). Catalysed by acetyl-CoA acyltransferase: F8237_09635, F8237_11195, F8237_35130.
Glutaryl-CoA => Crotonoyl-CoA. Glutaryl-CoA + Electron-transferring flavoprotein <=> Crotonoyl-CoA + Reduced electron-transferring flavoprotein + CO2 (R02488, EC 1.3.8.6). Catalysed by glutaryl-CoA dehydrogenase: F8237_06735.
Crotonoyl-CoA => (S)-3-Hydroxybutanoyl-CoA. (S)-3-Hydroxybutanoyl-CoA <=> Crotonoyl-CoA + H2O (R03026, EC 4.2.1.17). Catalysed by enoyl-CoA hydratase: F8237_04865; 3-hydroxyacyl-CoA dehydrogenase / enoyl-CoA hydratase / 3-hydroxybutyryl-CoA epimerase: F8237_07790, F8237_18785.
(S)-3-Hydroxybutanoyl-CoA => Acetoacetyl-CoA. (S)-3-Hydroxybutanoyl-CoA + NADP+ <=> Acetoacetyl-CoA + NADPH + H+ (R01976, EC 1.1.1.157). Catalysed by 3-hydroxybutyryl-CoA dehydrogenase: F8237_11440, F8237_25235, F8237_26015.
Acetoacetyl-CoA => Acetyl-CoA. 2 Acetyl-CoA <=> CoA + Acetoacetyl-CoA (R00238, EC 2.3.1.16, 2.3.1.9). Catalysed by acetyl-CoA C-acetyltransferase: F8237_09635, F8237_11195, F8237_35130, F8237_02110, F8237_05405, F8237_07795, F8237_17190, F8237_18790, F8237_25465, F8237_29645.
4-Methoxybenzoate => 4-Hydroxybenzoate. 4-Methoxybenzoate + Reduced acceptor + Oxygen <=> 4-Hydroxybenzoate + Formaldehyde + Acceptor + H2O (R01306, EC 1.14.99.15). Catalysed by 4-methoxybenzoate monooxygenase (O-demethylating): F8237_13145.
Benzoate => Benzoyl-CoA. ATP + Benzoate + CoA <=> AMP + Diphosphate + Benzoyl-CoA (R01422, EC 6.2.1.25). Catalysed by 4-hydroxybenzoate-CoA ligase: F8237_13035.
2-Pyrone-4,6-dicarboxylate => (1E)-4-Oxobut-1-ene-1,2,4-tricarboxylate. 2-Pyrone-4,6-dicarboxylate + H2O <=> (1E)-4-Oxobut-1-ene-1,2,4-tricarboxylate (R04277, EC 3.1.1.57). Catalysed by 2-pyrone-4,6-dicarboxylate lactonase: F8237_03010, F8237_03015, F8237_12095, F8237_35230.
(1E)-4-Oxobut-1-ene-1,2,4-tricarboxylate => 4-Carboxy-4-hydroxy-2-oxoadipate. 4-Carboxy-4-hydroxy-2-oxoadipate <=> (1E)-4-Oxobut-1-ene-1,2,4-tricarboxylate + H2O (R04478, EC 4.2.1.83). Catalysed by 4-oxalomesaconate hydratase: F8237_03000.
4-Carboxy-4-hydroxy-2-oxoadipate <=> Oxaloacetate + Pyruvate (R00350, EC 4.1.3.17). Catalysed by 4-hydroxy-4-methyl-2-oxoglutarate aldolase: ligK.
3-Sulfocatechol => 2-Hydroxymuconate. 3-Sulfocatechol + Oxygen + H2O <=> 2-Hydroxymuconate + Sulfite (R07795, EC 1.13.11.2). Catalysed by catechol 2,3-dioxygenase: F8237_09175, F8237_13285.
Benzoate => (1R,6S)-1,6-Dihydroxycyclohexa-2,4-diene-1-carboxylate. Benzoate + NADH + H+ + Oxygen <=> (1R,6S)-1,6-Dihydroxycyclohexa-2,4-diene-1-carboxylate + NAD+ (R05621, EC 1.14.12.10). Catalysed by benzoate/toluate 1,2-dioxygenase subunit alpha: F8237_17735; benzoate/toluate 1,2-dioxygenase subunit beta: benB (F8237_17740); benzoate/toluate 1,2-dioxygenase reductase component: F8237_17745.
(1R,6S)-1,6-Dihydroxycyclohexa-2,4-diene-1-carboxylate => Catechol. (1R,6S)-1,6-Dihydroxycyclohexa-2,4-diene-1-carboxylate + NAD+ <=> Catechol + NADH + CO2 + H+ (R00813, EC 1.3.1.25). Catalysed by dihydroxycyclohexadiene carboxylate dehydrogenase: F8237_17750.
Benzoate => (1R,6S)-1,6-Dihydroxycyclohexa-2,4-diene-1-carboxylate. Benzoate + NADPH + H+ + Oxygen <=> (1R,6S)-1,6-Dihydroxycyclohexa-2,4-diene-1-carboxylate + NADP+ (R05622, EC 1.14.12.10). Catalysed by benzoate/toluate 1,2-dioxygenase subunit alpha: F8237_17735; benzoate/toluate 1,2-dioxygenase subunit beta: benB; benzoate/toluate 1,2-dioxygenase reductase component: F8237_17745.

The pathway described above: Benzoate degradation - Bradyrhizobium betae
KEGG pathway bbet00362
Class: Metabolism > Xenobiotics biodegradation and metabolism

Modules complete in this genome:
Benzoate degradation, benzoate => catechol / methylbenzoate => methylcatechol (M00551)
Catechol ortho-cleavage, catechol => 3-oxoadipate (M00568)
